Predicted complex CREB3-CREB3L2-CREB3L3-CREB3L4
Organism: Homo sapiens
Complex Portal accession: CPX-12259

Components:
CREB3 (Cyclic AMP-responsive element-binding protein 3, UniProt O43889)
CREB3L3 (Cyclic AMP-responsive element-binding protein 3-like protein 3, UniProt Q68CJ9)
CREB3L2 (Cyclic AMP-responsive element-binding protein 3-like protein 2, UniProt Q70SY1)
CREB3L4 (Cyclic AMP-responsive element-binding protein 3-like protein 4, UniProt Q8TEY5)

hu.MAP: huMAP3_09377.1
Evidence: machine learning method evidence used in automatic assertion (ECO:0008004)